MapMan bin: RNA processing > messenger ribonucleoparticle (mRNP) export > mRNP remodeling > ATP-dependent helicase (DBP5/LOS4)
Species: Prasinoderma coloniale
Database: MapMan bin assignment (PLAZA 5.0)
Identifier: 16.10.3.1
Parent bin: RNA processing > messenger ribonucleoparticle (mRNP) export > mRNP remodeling

Genes assigned to this bin (1):
- PRCOL_00004027
